Solute transport > carrier-mediated transport > ZIP family
Miscanthus sinensis, MapMan bin assignment (PLAZA 5.0)

Identifier: 24.2.11
Parent bin: Solute transport > carrier-mediated transport
Child terms with annotated genes: Solute transport > carrier-mediated transport > ZIP family > metal cation transporter (ZIP) (25); Solute transport > carrier-mediated transport > ZIP family > metal cation transporter (ZIP13) (2); Solute transport > carrier-mediated transport > ZIP family > metal cation transporter (IAR) (2); Solute transport > carrier-mediated transport > ZIP family > metal cation transporter (ZTP) (4)

Solute transport > carrier-mediated transport > ZIP family > metal cation transporter (ZIP) (25):
- Misin01G131200
- Misin01G131300
- Misin01G321200
- Misin02G122500
- Misin02G122600
- Misin02G134400
- Misin02G310900
- Misin03G073100
- Misin04G073400
- Misin04G085100
- Misin06G384300
- Misin07G124100
- Misin07G138000
- Misin11G208600
- Misin12G208600
- Misin13G045300
- Misin13G051200
- Misin16G073600
- Misin16G083500
- Misin16G171300
- Misin17G076900
- Misin17G088000
- Misin18G167800
- Misin19G161700
- MisinT261600

Solute transport > carrier-mediated transport > ZIP family > metal cation transporter (ZIP13) (2):
- Misin14G057700
- Misin15G056500

Solute transport > carrier-mediated transport > ZIP family > metal cation transporter (IAR) (2):
Misin07G285900, Misin13G133600

Solute transport > carrier-mediated transport > ZIP family > metal cation transporter (ZTP) (4):
- Misin03G241300
- Misin08G099000
- Misin07G077300
- Misin02G043800
